# Tbpl1
Organism: Mus musculus (translated from human by orthology)
Identifier: P62340
Protein name: TATA box-binding protein-like 1

Regulation collected from pathway and interaction resources:
Irak4 (Interleukin-1 receptor-associated kinase 4) acts on Tbpl1 [HPRD, InnateDB, PhosphoPoint, SPIKE; PMID 16169070]
Ar (Androgen receptor) regulates transcription of Tbpl1 [HTRIdb; PMID 20610535]
Binding partners, no direction known: Abcf3 [HPRD, SPIKE; PMID 16169070]; App [HINT, InnateDB; PMID 21244100, 21832049]; Gtf2a1 [BioGRID, HINT, HPRD, HuRI, IntAct, SPIKE; PMID 10570139, 17353931, 24835508, 33961781, 32296183]; Gtf2a2 [HINT, HPRD, IntAct, SPIKE; PMID 10570139, 17353931, 33961781, 16189514]; Mitf [KEGG]; Ndufa6 [HPRD, SPIKE; PMID 16169070]; Plin3 [HPRD, SPIKE; PMID 16169070]; Prnp [Lit-BM-17, SPIKE; PMID 18482256]; Ptcd3 [HPRD, SPIKE; PMID 16169070, 17145710]; Rab35 [HPRD, SPIKE; PMID 16169070]; Rpl10 [HPRD, SPIKE; PMID 16169070]; Slc35f6 [HPRD, SPIKE; PMID 16169070]